Pathway: Peptidoglycan biosynthesis - Phototrophicus methaneseepsis
KEGG pathway pmet00550
Organism: Phototrophicus methaneseepsis (Prokaryotes > Bacteria > Chloroflexota > Phototrophicus)
Derived from the reference map by orthology, which does not show that the pathway is active here.
Class: Metabolism > Glycan biosynthesis and metabolism

## Reactions
  UDP-N-acetyl-alpha-D-glucosamine => UDP-N-acetyl-3-(1-carboxyvinyl)-D-glucosamine. Phosphoenolpyruvate + UDP-N-acetyl-alpha-D-glucosamine <=> UDP-N-acetyl-3-(1-carboxyvinyl)-D-glucosamine + Orthophosphate (R00660, EC 2.5.1.7). Catalysed by UDP-N-acetylglucosamine 1-carboxyvinyltransferase: murA (G4Y79_14990).
  UDP-N-acetyl-3-(1-carboxyvinyl)-D-glucosamine => UDP-N-acetylmuramate. UDP-N-acetylmuramate + NAD+ <=> UDP-N-acetyl-3-(1-carboxyvinyl)-D-glucosamine + NADH + H+ (R03191, EC 1.3.1.98). Catalysed by UDP-N-acetylmuramate dehydrogenase: murB (G4Y79_19875).
  UDP-N-acetylmuramate => UDP-N-acetylmuramoyl-L-alanine. ATP + UDP-N-acetylmuramate + L-Alanine <=> ADP + Orthophosphate + UDP-N-acetylmuramoyl-L-alanine (R03193, EC 6.3.2.8). Catalysed by UDP-N-acetylmuramate--alanine ligase: murC (G4Y79_19880).
  UDP-N-acetylmuramoyl-L-alanine => UDP-N-acetylmuramoyl-L-alanyl-D-glutamate. ATP + UDP-N-acetylmuramoyl-L-alanine + D-Glutamate <=> ADP + Orthophosphate + UDP-N-acetylmuramoyl-L-alanyl-D-glutamate (R02783, EC 6.3.2.9). Catalysed by UDP-N-acetylmuramoylalanine--D-glutamate ligase: murD (G4Y79_19905).
  UDP-N-acetylmuramoyl-L-alanyl-gamma-D-glutamyl-L-lysine + D-Alanyl-D-alanine => UDPMurNAc(oyl-L-Ala-D-gamma-Glu-L-Lys-D-Ala-D-Ala). ATP + UDP-N-acetylmuramoyl-L-alanyl-gamma-D-glutamyl-L-lysine + D-Alanyl-D-alanine <=> ADP + Orthophosphate + UDPMurNAc(oyl-L-Ala-D-gamma-Glu-L-Lys-D-Ala-D-Ala) (R04573, EC 6.3.2.10). Catalysed by Alr-MurF fusion protein: alr (G4Y79_19210); UDP-N-acetylmuramoyl-tripeptide--D-alanyl-D-alanine ligase: G4Y79_13280.
  UDPMurNAc(oyl-L-Ala-D-gamma-Glu-L-Lys-D-Ala-D-Ala) + di-trans,poly-cis-Undecaprenyl phosphate => MurAc(oyl-L-Ala-D-gamma-Glu-L-Lys-D-Ala-D-Ala)-diphospho-undecaprenol. UDPMurNAc(oyl-L-Ala-D-gamma-Glu-L-Lys-D-Ala-D-Ala) + di-trans,poly-cis-Undecaprenyl phosphate <=> UMP + MurAc(oyl-L-Ala-D-gamma-Glu-L-Lys-D-Ala-D-Ala)-diphospho-undecaprenol (R05629, EC 2.7.8.13). Catalysed by phospho-N-acetylmuramoyl-pentapeptide-transferase: G4Y79_19910.
  MurAc(oyl-L-Ala-D-gamma-Glu-L-Lys-D-Ala-D-Ala)-diphospho-undecaprenol => Undecaprenyl-diphospho-N-acetylmuramoyl-(N-acetylglucosamine)-L-alanyl-gamma-D-glutamyl-L-lysyl-D-alanyl-D-alanine. MurAc(oyl-L-Ala-D-gamma-Glu-L-Lys-D-Ala-D-Ala)-diphospho-undecaprenol + UDP-N-acetyl-alpha-D-glucosamine <=> Undecaprenyl-diphospho-N-acetylmuramoyl-(N-acetylglucosamine)-L-alanyl-gamma-D-glutamyl-L-lysyl-D-alanyl-D-alanine + UDP (R05662, EC 2.4.1.227). Catalysed by UDP-N-acetylglucosamine--N-acetylmuramyl-(pentapeptide) pyrophosphoryl-undecaprenol N-acetylglucosamine transferase: G4Y79_19895.
  UDP-N-acetylmuramoyl-L-alanyl-D-glutamate => UDP-N-acetylmuramoyl-L-alanyl-gamma-D-glutamyl-meso-2,6-diaminopimelate. ATP + UDP-N-acetylmuramoyl-L-alanyl-D-glutamate + meso-2,6-Diaminoheptanedioate <=> ADP + Orthophosphate + UDP-N-acetylmuramoyl-L-alanyl-gamma-D-glutamyl-meso-2,6-diaminopimelate (R02788, EC 6.3.2.13). Catalysed by UDP-N-acetylmuramoyl-L-alanyl-D-glutamate--2,6-diaminopimelate ligase: G4Y79_19735.
  UDP-N-acetylmuramoyl-L-alanyl-gamma-D-glutamyl-meso-2,6-diaminopimelate + D-Alanyl-D-alanine => UDP-N-acetylmuramoyl-L-alanyl-D-glutamyl-6-carboxy-L-lysyl-D-alanyl-D-alanine. ATP + UDP-N-acetylmuramoyl-L-alanyl-gamma-D-glutamyl-meso-2,6-diaminopimelate + D-Alanyl-D-alanine <=> ADP + Orthophosphate + UDP-N-acetylmuramoyl-L-alanyl-D-glutamyl-6-carboxy-L-lysyl-D-alanyl-D-alanine (R04617, EC 6.3.2.10). Catalysed by Alr-MurF fusion protein: alr; UDP-N-acetylmuramoyl-tripeptide--D-alanyl-D-alanine ligase: G4Y79_13280.
  UDP-N-acetylmuramoyl-L-alanyl-D-glutamyl-6-carboxy-L-lysyl-D-alanyl-D-alanine + di-trans,poly-cis-Undecaprenyl phosphate => Undecaprenyl-diphospho-N-acetylmuramoyl-L-alanyl-D-glutamyl-meso-2,6-diaminopimeloyl-D-alanyl-D-alanine. UDP-N-acetylmuramoyl-L-alanyl-D-glutamyl-6-carboxy-L-lysyl-D-alanyl-D-alanine + di-trans,poly-cis-Undecaprenyl phosphate <=> UMP + Undecaprenyl-diphospho-N-acetylmuramoyl-L-alanyl-D-glutamyl-meso-2,6-diaminopimeloyl-D-alanyl-D-alanine (R05630, EC 2.7.8.13). Catalysed by phospho-N-acetylmuramoyl-pentapeptide-transferase: G4Y79_19910.
  Undecaprenyl-diphospho-N-acetylmuramoyl-L-alanyl-D-glutamyl-meso-2,6-diaminopimeloyl-D-alanyl-D-alanine => Undecaprenyl-diphospho-N-acetylmuramoyl-(N-acetylglucosamine)-L-alanyl-D-glutamyl-meso-2,6-diaminopimeloyl-D-alanyl-D-alanine. Undecaprenyl-diphospho-N-acetylmuramoyl-L-alanyl-D-glutamyl-meso-2,6-diaminopimeloyl-D-alanyl-D-alanine + UDP-N-acetyl-alpha-D-glucosamine <=> Undecaprenyl-diphospho-N-acetylmuramoyl-(N-acetylglucosamine)-L-alanyl-D-glutamyl-meso-2,6-diaminopimeloyl-D-alanyl-D-alanine + UDP (R05032, EC 2.4.1.227). Catalysed by UDP-N-acetylglucosamine--N-acetylmuramyl-(pentapeptide) pyrophosphoryl-undecaprenol N-acetylglucosamine transferase: G4Y79_19895.
  UDP-N-acetyl-3-(1-carboxyvinyl)-D-glucosamine => UDP-N-acetylmuramate. UDP-N-acetylmuramate + NADP+ <=> UDP-N-acetyl-3-(1-carboxyvinyl)-D-glucosamine + NADPH + H+ (R03192, EC 1.3.1.98). Catalysed by UDP-N-acetylmuramate dehydrogenase: murB.
  D-Alanine <=> D-Alanyl-D-alanine. ATP + 2 D-Alanine <=> ADP + Orthophosphate + D-Alanyl-D-alanine (R01150, EC 6.3.2.4). Catalysed by D-alanine-D-alanine ligase: G4Y79_07375, G4Y79_13265.
  di-trans,poly-cis-Undecaprenol => di-trans,poly-cis-Undecaprenyl phosphate. ATP + di-trans,poly-cis-Undecaprenol <=> ADP + di-trans,poly-cis-Undecaprenyl phosphate (R05626, EC 2.7.1.66). Catalysed by undecaprenol kinase: G4Y79_11025.
  trans,trans-Farnesyl diphosphate => di-trans,poly-cis-Undecaprenyl diphosphate. trans,trans-Farnesyl diphosphate + 8 Isopentenyl diphosphate <=> di-trans,poly-cis-Undecaprenyl diphosphate + 8 Diphosphate (R06447, EC 2.5.1.31). Catalysed by undecaprenyl diphosphate synthase: G4Y79_08520.
  di-trans,poly-cis-Undecaprenyl diphosphate => di-trans,poly-cis-Undecaprenyl phosphate. di-trans,poly-cis-Undecaprenyl diphosphate + H2O <=> di-trans,poly-cis-Undecaprenyl phosphate + Orthophosphate (R05627, EC 3.6.1.27). Catalysed by undecaprenyl-diphosphatase: G4Y79_18375.

## Other genes on the map
  G4Y79_14230: FtsW/RodA/SpoVE family cell cycle protein [K03588; EC 2.4.99.28]
  G4Y79_19900: cell division protein FtsW [K03588; EC 2.4.99.28]
  G4Y79_18315: rod shape-determining protein RodA [K05837; EC 2.4.99.28]
  G4Y79_08400: hypothetical protein [K05515; EC 3.4.16.4]
  G4Y79_18290: penicillin-binding protein 2 [K05515; EC 3.4.16.4]
  G4Y79_24175: hypothetical protein [K05515; EC 3.4.16.4]
  G4Y79_19915: penicillin-binding protein 2 [K08384]
  (sporulation-specific: penicillin-binding protein)
  G4Y79_14225: hypothetical protein [K05364]
